A KEGG organism pathway
Organism: Kocuria marina subsp. indica (Prokaryotes > Bacteria > Actinomycetota > Kocuria)
Projected from a reference pathway through KEGG orthologs, so not all of it need apply to this organism.
Only part of this genome's gene assignments is listed here.

Genes
* xth (KocCE7_00675): exodeoxyribonuclease III [K01142; EC 3.1.11.2]
* KocCE7_09625: exodeoxyribonuclease III [K01142; EC 3.1.11.2]
* KocCE7_01595: DNA-3-methyladenine glycosylase I [K01246; EC 3.2.2.20]
* KocCE7_01995: DNA-3-methyladenine glycosylase I [K01246; EC 3.2.2.20]
* ligA (KocCE7_09025): NAD-dependent DNA ligase LigA [K01972; EC 6.5.1.2]
* polA (KocCE7_06095): DNA polymerase I [K02335; EC 2.7.7.7]
* KocCE7_10280: A/G-specific adenine glycosylase [K03575; EC 3.2.2.31]
* KocCE7_09840: uracil-DNA glycosylase [K03648; EC 3.2.2.27]
* KocCE7_03950: mismatch-specific DNA-glycosylase [K03649; EC 3.2.2.28]
* KocCE7_08280: DNA-3-methyladenine glycosylase [K03652; EC 3.2.2.21]
* KocCE7_01410: integrase [K05522; EC 3.2.2.-, 4.2.99.18]
* mutM (KocCE7_05250): bifunctional DNA-formamidopyrimidine glycosylase/DNA-(apurinic or apyrimidinic site) lyase [K10563; EC 3.2.2.23, 4.2.99.18]
* nth (KocCE7_02295): endonuclease III [K10773; EC 3.2.2.-, 4.2.99.18]
* KocCE7_12175: DNA-3-methyladenine glycosylase 2 family protein [K13529; EC 3.2.2.21]
* KocCE7_03995: uracil-DNA glycosylase [K21929; EC 3.2.2.27]

Name of this pathway: Base excision repair - Kocuria marina subsp. indica
KEGG pathway kii03410
Class: Genetic Information Processing > Replication and repair
